Bacterial secretion system - Marixanthomonas sp. SCSIO 43207
KEGG pathway marx03070
Organism: Marixanthomonas sp. SCSIO 43207 (Prokaryotes > Bacteria > Bacteroidota > Marixanthomonas)
The steps and any description are KEGG's general ones. This genome's genes are matched to them by orthology.
Class: Environmental Information Processing > Membrane transport

Genes:
  INR76_02500: TolC family protein [K12340]
  INR76_02955: TolC family protein [K12340]
  INR76_12130: TolC family protein [K12340]
  secDF (INR76_07520): protein translocase subunit SecDF [K12257]
  secE (INR76_08400): preprotein translocase subunit SecE [K03073]
  secG (INR76_02235): preprotein translocase subunit SecG [K03075]
  secY (INR76_07285): preprotein translocase subunit SecY [K03076]
  yajC (INR76_13045): preprotein translocase subunit YajC [K03210]
  yidC (INR76_13525): membrane protein insertase YidC [K03217]
  secA (INR76_00390): preprotein translocase subunit SecA [K03070; EC 7.4.2.8]
  ftsY (INR76_08640): signal recognition particle-docking protein FtsY [K03110]
  ffh (INR76_07450): signal recognition particle protein [K03106; EC 3.6.5.4]
  INR76_01250: twin-arginine translocase TatA/TatE family subunit [K03116]
  tatA (INR76_04020): twin-arginine translocase TatA/TatE family subunit [K03116]
  tatC (INR76_08830): twin-arginine translocase subunit TatC [K03118]
